L-valine biosynthesis in Gemmata obscuriglobus

Class: Amino-acid biosynthesis. Proteins placed by automatic annotation (unreviewed entries).

Sub-pathway: L-valine from pyruvate
Step 1 of 4: acetolactate synthase (EC 2.2.1.6). Genes: ilvB (C1280_00995, A0A2Z3GVS3), C1280_31560 (A0A2Z3HFC2)
  2 pyruvate + H(+) = (2S)-2-acetolactate + CO2 [RHEA:25249]
Step 3 of 4: dihydroxy-acid dehydratase (EC 4.2.1.9). Genes: ilvD (C1280_09085, A0A2Z3H7Z7)
  (2R)-2,3-dihydroxy-3-methylbutanoate = 3-methyl-2-oxobutanoate + H2O [RHEA:24809]
  (2R,3R)-2,3-dihydroxy-3-methylpentanoate = (S)-3-methyl-2-oxopentanoate + H2O [RHEA:27694]
Step 4 of 4: branched-chain-amino-acid transaminase (EC 2.6.1.42). Genes: ilvE (C1280_32445, A0A2Z3H8N1)
  L-leucine + 2-oxoglutarate = 4-methyl-2-oxopentanoate + L-glutamate [RHEA:18321]
  L-isoleucine + 2-oxoglutarate = (S)-3-methyl-2-oxopentanoate + L-glutamate [RHEA:24801]
  L-valine + 2-oxoglutarate = 3-methyl-2-oxobutanoate + L-glutamate [RHEA:24813]

Not placed at a step:
Other members. Genes: ilvC (C1280_14345, A0A2Z3H4L1)
